A KEGG organism pathway
Organism: Candidatus Njordibacter sp. Uisw_002 (Prokaryotes > Bacteria > other Gammaproteobacteria > Njordibacter)
The steps and any description are KEGG's general ones. This genome's genes are matched to them by orthology.
Only part of this genome's gene assignments is listed here.

Reactions
UDP-glucose <=> UDP-glucuronate. UDP-glucose + H2O + 2 NAD+ <=> UDP-glucuronate + 2 NADH + 2 H+ (R00286, EC 1.1.1.22). Catalysed by UDPglucose 6-dehydrogenase: ABXT42_08555.
D-Xylulose <=> D-Xylulose 5-phosphate. ATP + D-Xylulose <=> ADP + D-Xylulose 5-phosphate (R01639, EC 2.7.1.17). Catalysed by xylulokinase: xylB (ABXT42_11295).
D-Glucose 1-phosphate => UDP-glucose. UTP + D-Glucose 1-phosphate <=> Diphosphate + UDP-glucose (R00289, EC 2.7.7.9). Catalysed by UTP--glucose-1-phosphate uridylyltransferase: ABXT42_08565.
D-Xylose => D-Xylonolactone. D-Xylose + NAD+ <=> D-Xylonolactone + NADH + H+ (R01429, EC 1.1.1.175). Catalysed by D-xylose 1-dehydrogenase: ABXT42_07605.
D-Ribulose 5-phosphate <=> D-Xylulose 5-phosphate (R01529, EC 5.1.3.1). Catalysed by ribulose-phosphate 3-epimerase: rpe (ABXT42_08940).
D-Arabitol <=> D-Xylulose. D-Arabitol + NAD+ <=> D-Xylulose + NADH + H+ (R05604, EC 1.1.1.11). Catalysed by D-arabinitol 4-dehydrogenase: ABXT42_07530.

Name of this pathway: Pentose and glucuronate interconversions - Candidatus Njordibacter sp. Uisw_002
KEGG pathway njo00040
Class: Metabolism > Carbohydrate metabolism
